# A6IC64
Organism: Rattus norvegicus (translated from human by orthology)
Evidence: text mining, prediction, high-throughput screens or automatic expansion of pathway diagrams; not curated as such by hand
Identifier: A6IC64

Text-mined or predicted regulation:
1. Transcription factors without a cited paper, each regulates transcription of A6IC64: A0A8I5ZMQ8, A6IHU9, Egr1, Fos, Hnf4a, Tfap2c, Zfp263 [PAZAR, DoRothEA confidence D]